A KEGG organism pathway
Organism: Acinetobacter faecalis ANC 7201
Genes are placed on KEGG's reference pathway by orthology. The organism may not use every step.
Only part of this genome's gene assignments is listed here.

[Reactions]
* N-Acetyl-L-glutamate => N-Acetyl-L-glutamate 5-phosphate. ATP + N-Acetyl-L-glutamate <=> ADP + N-Acetyl-L-glutamate 5-phosphate (R02649, EC 2.7.2.8). Catalysed by acetylglutamate kinase: argB (P3S51_03065).
* N-Acetyl-L-glutamate 5-phosphate => N-Acetyl-L-glutamate 5-semialdehyde. N-Acetyl-L-glutamate 5-semialdehyde + Orthophosphate + NADP+ <=> N-Acetyl-L-glutamate 5-phosphate + NADPH + H+ (R03443, EC 1.2.1.38). Catalysed by N-acetyl-gamma-glutamyl-phosphate reductase: argC (P3S51_06810).
* L-Citrulline + L-Aspartate => N-(L-Arginino)succinate. ATP + L-Citrulline + L-Aspartate <=> AMP + Diphosphate + N-(L-Arginino)succinate (R01954, EC 6.3.4.5). Catalysed by argininosuccinate synthase: argG (P3S51_08645).
* L-Glutamate <=> Ammonia. L-Glutamate + NADP+ + H2O <=> 2-Oxoglutarate + Ammonia + NADPH + H+ (R00248, EC 1.4.1.4). Catalysed by glutamate dehydrogenase (NADP+): gdhA (P3S51_03735).

The pathway described above: Arginine biosynthesis - Acinetobacter faecalis ANC 7201
KEGG pathway afal00220
Class: Metabolism > Amino acid metabolism
